Lysine biosynthesis - Gordonia sp. KTR9
KEGG pathway gor00300
Organism: Gordonia sp. KTR9 (Prokaryotes > Bacteria > Actinomycetota > Gordonia)
The steps and any description are KEGG's general ones. This genome's genes are matched to them by orthology.
Class: Metabolism > Amino acid metabolism

## Lysine biosynthesis, succinyl-DAP pathway, aspartate => lysine (module M00016, complete in this genome)
Step 1: L-Aspartate => 4-Phospho-L-aspartate. ATP + L-Aspartate <=> ADP + 4-Phospho-L-aspartate (R00480, EC 2.7.2.4). Catalysed by aspartate kinase: KTR9_0387.
Step 2: 4-Phospho-L-aspartate => L-Aspartate 4-semialdehyde. L-Aspartate 4-semialdehyde + Orthophosphate + NADP+ <=> 4-Phospho-L-aspartate + NADPH + H+ (R02291, EC 1.2.1.11). Catalysed by aspartate-semialdehyde dehydrogenase: KTR9_0388.
Step 3: L-Aspartate 4-semialdehyde => (2S,4S)-4-Hydroxy-2,3,4,5-tetrahydrodipicolinate. L-Aspartate 4-semialdehyde + Pyruvate <=> (2S,4S)-4-Hydroxy-2,3,4,5-tetrahydrodipicolinate + H2O (R10147, EC 4.3.3.7). Catalysed by 4-hydroxy-tetrahydrodipicolinate synthase: KTR9_2107.
Step 4: (2S,4S)-4-Hydroxy-2,3,4,5-tetrahydrodipicolinate => 2,3,4,5-Tetrahydrodipicolinate. 2,3,4,5-Tetrahydrodipicolinate + NAD+ + H2O <=> (2S,4S)-4-Hydroxy-2,3,4,5-tetrahydrodipicolinate + NADH + H+ (R04198, EC 1.17.1.8). Catalysed by 4-hydroxy-tetrahydrodipicolinate reductase: KTR9_2093, KTR9_4197. Alternatively: 2,3,4,5-Tetrahydrodipicolinate + NADP+ + H2O <=> (2S,4S)-4-Hydroxy-2,3,4,5-tetrahydrodipicolinate + NADPH + H+ (R04199, EC 1.17.1.8). Catalysed by 4-hydroxy-tetrahydrodipicolinate reductase: KTR9_2093, KTR9_4197.
Step 5: 2,3,4,5-Tetrahydrodipicolinate => N-Succinyl-2-L-amino-6-oxoheptanedioate. Succinyl-CoA + 2,3,4,5-Tetrahydrodipicolinate + H2O <=> CoA + N-Succinyl-2-L-amino-6-oxoheptanedioate (R04365, EC 2.3.1.117). Catalysed by 2,3,4,5-tetrahydropyridine-2,6-dicarboxylate N-succinyltransferase: KTR9_3357.
Step 6: N-Succinyl-2-L-amino-6-oxoheptanedioate <=> N-Succinyl-LL-2,6-diaminoheptanedioate. N-Succinyl-LL-2,6-diaminoheptanedioate + 2-Oxoglutarate <=> N-Succinyl-2-L-amino-6-oxoheptanedioate + L-Glutamate (R04475, EC 2.6.1.17). Catalysed by acetylornithine/N-succinyldiaminopimelate aminotransferase: KTR9_2714; N-succinyldiaminopimelate aminotransferase: KTR9_1102.
Step 7: N-Succinyl-LL-2,6-diaminoheptanedioate => LL-2,6-Diaminoheptanedioate. N-Succinyl-LL-2,6-diaminoheptanedioate + H2O <=> Succinate + LL-2,6-Diaminoheptanedioate (R02734, EC 3.5.1.18). Catalysed by succinyl-diaminopimelate desuccinylase: KTR9_3355.
Step 8: LL-2,6-Diaminoheptanedioate <=> meso-2,6-Diaminoheptanedioate (R02735, EC 5.1.1.7). Catalysed by diaminopimelate epimerase: KTR9_2130.
Step 9: meso-2,6-Diaminoheptanedioate => L-Lysine. meso-2,6-Diaminoheptanedioate <=> L-Lysine + CO2 (R00451, EC 4.1.1.20). Catalysed by diaminopimelate decarboxylase: KTR9_1847.

## Further reactions
2-Oxoadipate <=> L-2-Aminoadipate. L-2-Aminoadipate + 2-Oxoglutarate <=> 2-Oxoadipate + L-Glutamate (R01939, EC 2.6.1.39). Catalysed by 2-aminoadipate transaminase: KTR9_4009.
meso-2,6-Diaminoheptanedioate => UDP-N-acetylmuramoyl-L-alanyl-gamma-D-glutamyl-meso-2,6-diaminopimelate. ATP + UDP-N-acetylmuramoyl-L-alanyl-D-glutamate + meso-2,6-Diaminoheptanedioate <=> ADP + Orthophosphate + UDP-N-acetylmuramoyl-L-alanyl-gamma-D-glutamyl-meso-2,6-diaminopimelate (R02788, EC 6.3.2.13). Catalysed by UDP-N-acetylmuramoyl-L-alanyl-D-glutamate--2,6-diaminopimelate ligase: KTR9_3013, KTR9_4048.
UDP-N-acetylmuramoyl-L-alanyl-gamma-D-glutamyl-meso-2,6-diaminopimelate => UDP-N-acetylmuramoyl-L-alanyl-D-glutamyl-6-carboxy-L-lysyl-D-alanyl-D-alanine. ATP + UDP-N-acetylmuramoyl-L-alanyl-gamma-D-glutamyl-meso-2,6-diaminopimelate + D-Alanyl-D-alanine <=> ADP + Orthophosphate + UDP-N-acetylmuramoyl-L-alanyl-D-glutamyl-6-carboxy-L-lysyl-D-alanyl-D-alanine (R04617, EC 6.3.2.10). Catalysed by UDP-N-acetylmuramoyl-tripeptide--D-alanyl-D-alanine ligase: KTR9_0339.
L-Homoserine <=> L-Aspartate 4-semialdehyde. L-Homoserine + NAD+ <=> L-Aspartate 4-semialdehyde + NADH + H+ (R01773, EC 1.1.1.3). Catalysed by homoserine dehydrogenase: KTR9_1848.
L-Homoserine <=> L-Aspartate 4-semialdehyde. L-Homoserine + NADP+ <=> L-Aspartate 4-semialdehyde + NADPH + H+ (R01775, EC 1.1.1.3). Catalysed by homoserine dehydrogenase: KTR9_1848.

## Modules complete in this genome
Lysine biosynthesis, succinyl-DAP pathway, aspartate => lysine (M00016)
